MapMan bin: Redox homeostasis > controlled reactive oxygen generation
Species: Asparagus officinalis
Database: MapMan bin assignment (PLAZA 5.0)
Identifier: 10.1
Parent bin: Redox homeostasis
Child terms with annotated genes: Redox homeostasis > controlled reactive oxygen generation > NADPH-oxidase (Rboh) (6); Redox homeostasis > controlled reactive oxygen generation > xanthine dehydrogenase (2)

Redox homeostasis > controlled reactive oxygen generation > NADPH-oxidase (Rboh) (6):
evm.TU.AsparagusV1_01.3134.V1.1, evm.TU.AsparagusV1_02.214.V1.1, evm.TU.AsparagusV1_06.369.V1.1, evm.TU.AsparagusV1_06.370.V1.1, evm.TU.AsparagusV1_09.1584.V1.1, evm.TU.AsparagusV1_09.1604.V1.1

Redox homeostasis > controlled reactive oxygen generation > xanthine dehydrogenase (2):
- evm.TU.AsparagusV1_08.1026.V1.1
- evm.TU.AsparagusV1_03.2528.V1.1
